Methylglyoxal degradation in Dryoscopus gambensis

Class: Secondary metabolite metabolism. Proteins placed by automatic annotation (unreviewed entries).

Sub-pathway: (R)-lactate from methylglyoxal
Step 1 of 2: lactoylglutathione lyase (EC 4.4.1.5). Genes: Glo1 (DRYGAM_R09113, A0A851E2E9)
  (R)-S-lactoylglutathione = methylglyoxal + glutathione [RHEA:19069]
